A KEGG organism pathway
Organism: Ylistrum balloti (Ballot's saucer scallop) (Eukaryotes > Animals > other Protostomes > Mollusks)
Derived from the reference map by orthology, which does not show that the pathway is active here.
Only part of this genome's gene assignments is listed here.

Reaction sequence 1:
Step 1: Choline => Choline phosphate. ATP + Choline <=> ADP + Choline phosphate (R01021, EC 2.7.1.32). Catalysed by choline/ethanolamine kinase: 132564451.
Step 2: Choline phosphate => CDP-choline. CTP + Choline phosphate <=> Diphosphate + CDP-choline (R01890, EC 2.7.7.15). Catalysed by choline-phosphate cytidylyltransferase: 132560291.
Step 3: CDP-choline => Phosphatidylcholine. CDP-choline + 1,2-Diacyl-sn-glycerol <=> CMP + Phosphatidylcholine (R01321, EC 2.7.8.2). Catalysed by choline/ethanolamine phosphotransferase: 132554208.

Reaction sequence 2:
Step 1: Phosphatidylethanolamine => Phosphatidyl-N-methylethanolamine. S-Adenosyl-L-methionine + Phosphatidylethanolamine <=> S-Adenosyl-L-homocysteine + Phosphatidyl-N-methylethanolamine (R02056, EC 2.1.1.17). Catalysed by phosphatidylethanolamine/phosphatidyl-N-methylethanolamine N-methyltransferase: 132562135.
Step 2: Phosphatidyl-N-methylethanolamine => Phosphatidyl-N-dimethylethanolamine. S-Adenosyl-L-methionine + Phosphatidyl-N-methylethanolamine <=> S-Adenosyl-L-homocysteine + Phosphatidyl-N-dimethylethanolamine (R03424, EC 2.1.1.71). Catalysed by phosphatidylethanolamine/phosphatidyl-N-methylethanolamine N-methyltransferase: 132562135.
Step 3: Phosphatidyl-N-dimethylethanolamine => Phosphatidylcholine. S-Adenosyl-L-methionine + Phosphatidyl-N-dimethylethanolamine <=> S-Adenosyl-L-homocysteine + Phosphatidylcholine (R01320, EC 2.1.1.71). Catalysed by phosphatidylethanolamine/phosphatidyl-N-methylethanolamine N-methyltransferase: 132562135.

Reaction sequence 3:
Step 1: Ethanolamine => Ethanolamine phosphate. ATP + Ethanolamine <=> ADP + Ethanolamine phosphate (R01468, EC 2.7.1.82). Catalysed by ethanolamine kinase: 132554202; choline/ethanolamine kinase: 132564451.
Step 2: Ethanolamine phosphate => CDP-ethanolamine. CTP + Ethanolamine phosphate <=> Diphosphate + CDP-ethanolamine (R02038, EC 2.7.7.14). Catalysed by ethanolamine-phosphate cytidylyltransferase: 132558101.
Step 3: CDP-ethanolamine => Phosphatidylethanolamine. CDP-ethanolamine + 1,2-Diacyl-sn-glycerol <=> CMP + Phosphatidylethanolamine (R02057, EC 2.7.8.1). Catalysed by ethanolaminephosphotransferase: 132560540; choline/ethanolamine phosphotransferase: 132554208.

Further reactions:
Choline => Acetylcholine. Acetyl-CoA + Choline <=> CoA + Acetylcholine (R01023, EC 2.3.1.6). Catalysed by choline O-acetyltransferase: 132543925.
Acetylcholine => Choline. Acetylcholine + H2O <=> Choline + Acetate (R01026, EC 3.1.1.7). Catalysed by acetylcholinesterase: 132558113.
Phosphatidylcholine => Phosphatidate. Phosphatidylcholine + H2O <=> Phosphatidate + Choline (R01310, EC 3.1.4.4). Catalysed by phospholipase D1/2: 132562428; phospholipase D3/4: 132555137.
Phosphatidate => 1,2-Diacyl-sn-glycerol. Phosphatidate + H2O <=> 1,2-Diacyl-sn-glycerol + Orthophosphate (R02239, EC 3.1.3.4). Catalysed by phospholipid phosphatase: 132545574; phosphatidate phosphatase LPIN: 132554601; diacylglycerol diphosphate phosphatase / phosphatidate phosphatase: 132546947.
Phosphatidylcholine => Choline phosphate + 1,2-Diacyl-sn-glycerol. Phosphatidylcholine + H2O <=> 1,2-Diacyl-sn-glycerol + Choline phosphate (R01312, EC 3.1.4.3). Catalysed by phospholipase C: 132564232.
Phosphatidylcholine => 1-Acyl-sn-glycero-3-phosphocholine. Phosphatidylcholine + H2O <=> 1-Acyl-sn-glycero-3-phosphocholine + Fatty acid (R01315, EC 3.1.1.4). Catalysed by cytosolic phospholipase A2: 132558786; calcium-independent phospholipase A2: 132565155; HRAS-like suppressor 3: 132550745.
1-Acyl-sn-glycero-3-phosphocholine => Phosphatidylcholine. Acyl-CoA + 1-Acyl-sn-glycero-3-phosphocholine <=> CoA + Phosphatidylcholine (R01318, EC 2.3.1.23). Catalysed by lysophosphatidylcholine acyltransferase / lyso-PAF acetyltransferase: 132560464; lysophospholipid acyltransferase 5: 132562679.
Phosphatidylcholine => 2-Acyl-sn-glycero-3-phosphocholine. Phosphatidylcholine + H2O <=> 2-Acyl-sn-glycero-3-phosphocholine + Fatty acid (R01316, EC 3.1.1.32). Catalysed by HRAS-like suppressor 3: 132550745.
1-Acyl-sn-glycero-3-phosphocholine => sn-Glycero-3-phosphocholine. 1-Acyl-sn-glycero-3-phosphocholine + H2O <=> sn-Glycero-3-phosphocholine + Fatty acid (R02746, EC 3.1.1.5). Catalysed by lysophospholipase III: 132559752; lysophospholipid hydrolase: 132546353.
sn-Glycero-3-phosphocholine => sn-Glycerol 3-phosphate + Choline. sn-Glycero-3-phosphocholine + H2O <=> Choline + sn-Glycerol 3-phosphate (R01030, EC 3.1.4.2). Catalysed by glycerophosphocholine phosphodiesterase GPCPD1: 132553302.
sn-Glycerol 3-phosphate <=> Glycerone phosphate. sn-Glycerol 3-phosphate + NAD+ <=> Glycerone phosphate + NADH + H+ (R00842, EC 1.1.1.8). Catalysed by glycerol-3-phosphate dehydrogenase (NAD+): 132548134, 132557580.
Glycerone phosphate => Acylglycerone phosphate. Acyl-CoA + Glycerone phosphate <=> CoA + Acylglycerone phosphate (R01013, EC 2.3.1.42). Catalysed by glyceronephosphate O-acyltransferase: 132550854.
1-Acyl-sn-glycerol 3-phosphate => Phosphatidate. Phosphatidate + CoA <=> 1-Acyl-sn-glycerol 3-phosphate + Acyl-CoA (R02241, EC 2.3.1.51). Catalysed by lysocardiolipin and lysophospholipid acyltransferase: 132561761; lysophospholipid acyltransferase 1/2: 132548687; lysophosphatidic acid acyltransferase / lysophosphatidylinositol acyltransferase: 132558917; lysophosphatidiate acyltransferase: 132556954.
sn-Glycerol 3-phosphate <=> Glycerone phosphate. sn-Glycerol 3-phosphate + FAD <=> Glycerone phosphate + FADH2 (R00848, EC 1.1.5.3). Catalysed by glycerol-3-phosphate dehydrogenase: 132562353.
sn-Glycerol 3-phosphate => 1-Acyl-sn-glycerol 3-phosphate. sn-Glycerol 3-phosphate + Acyl-CoA <=> 1-Acyl-sn-glycerol 3-phosphate + CoA (R00851, EC 2.3.1.15). Catalysed by glycerol-3-phosphate O-acyltransferase 1/2: 132552407.
CDP-glycerol => sn-Glycerol 3-phosphate. CDP-glycerol + H2O <=> CMP + sn-Glycerol 3-phosphate (R00855, EC 3.6.1.16). Catalysed by manganese-dependent ADP-ribose/CDP-alcohol diphosphatase: 132551370.
Phosphatidylcholine => Phosphatidylserine. Phosphatidylcholine + L-Serine <=> Phosphatidylserine + Choline (R07377). Catalysed by phosphatidylserine synthase 1: 132561182.
Phosphatidylserine => 2-Acyl-sn-glycero-3-phosphoserine. Phosphatidylserine + H2O <=> 2-Acyl-sn-glycero-3-phosphoserine + Fatty acid (R04034, EC 3.1.1.32). Catalysed by HRAS-like suppressor 3: 132550745.
2-Acyl-sn-glycero-3-phosphocholine => sn-Glycero-3-phosphocholine. 2-Acyl-sn-glycero-3-phosphocholine + H2O <=> sn-Glycero-3-phosphocholine + Fatty acid (R02747, EC 3.1.1.5). Catalysed by lysophospholipid hydrolase: 132546353.
Phosphatidylethanolamine => Phosphatidate. Phosphatidylethanolamine + H2O <=> Ethanolamine + Phosphatidate (R02051, EC 3.1.4.4). Catalysed by phospholipase D1/2: 132562428; phospholipase D3/4: 132555137.
Phosphatidylethanolamine => Ethanolamine phosphate + 1,2-Diacyl-sn-glycerol. Phosphatidylethanolamine + H2O <=> 1,2-Diacyl-sn-glycerol + Ethanolamine phosphate (R02052, EC 3.1.4.3, 3.1.4.62). Catalysed by phospholipase C: 132564232; ceramide phosphoethanolamine synthase / phosphatidylethanolamine phospholipase C: 132547527.
Ethanolamine phosphate => Acetaldehyde. Ethanolamine phosphate + H2O <=> Acetaldehyde + Ammonia + Orthophosphate (R00748, EC 4.2.3.2). Catalysed by ethanolamine-phosphate phospho-lyase: 132555008.
Ethanolamine phosphate => N-Methylethanolamine phosphate. S-Adenosyl-L-methionine + Ethanolamine phosphate <=> S-Adenosyl-L-homocysteine + N-Methylethanolamine phosphate (R02037, EC 2.1.1.103). Catalysed by phosphoethanolamine N-methyltransferase: 132561112, 132561114.
N-Methylethanolamine phosphate => Phosphodimethylethanolamine. S-Adenosyl-L-methionine + N-Methylethanolamine phosphate <=> S-Adenosyl-L-homocysteine + Phosphodimethylethanolamine (R06868, EC 2.1.1.103). Catalysed by phosphoethanolamine N-methyltransferase: 132561112, 132561114.
Phosphodimethylethanolamine => Choline phosphate. S-Adenosyl-L-methionine + Phosphodimethylethanolamine <=> S-Adenosyl-L-homocysteine + Choline phosphate (R06869, EC 2.1.1.103). Catalysed by phosphoethanolamine N-methyltransferase: 132561112, 132561114.
Phosphatidylethanolamine => 1-Acyl-sn-glycero-3-phosphoethanolamine. Phosphatidylethanolamine + H2O <=> 1-Acyl-sn-glycero-3-phosphoethanolamine + Fatty acid (R02053, EC 3.1.1.4). Catalysed by cytosolic phospholipase A2: 132558786; calcium-independent phospholipase A2: 132565155; HRAS-like suppressor 3: 132550745.
1-Acyl-sn-glycero-3-phosphoethanolamine => sn-Glycero-3-phosphoethanolamine. 1-Acyl-sn-glycero-3-phosphoethanolamine + H2O <=> Fatty acid + sn-Glycero-3-phosphoethanolamine (R03416, EC 3.1.1.5). Catalysed by lysophospholipid hydrolase: 132546353.
sn-Glycero-3-phosphoethanolamine => Ethanolamine + sn-Glycerol 3-phosphate. sn-Glycero-3-phosphoethanolamine + H2O <=> Ethanolamine + sn-Glycerol 3-phosphate (R01470, EC 3.1.4.2). Catalysed by glycerophosphocholine phosphodiesterase GPCPD1: 132553302.
1-Acyl-sn-glycero-3-phosphoethanolamine => Phosphatidylethanolamine. Phosphatidylethanolamine + CoA <=> 1-Acyl-sn-glycero-3-phosphoethanolamine + Acyl-CoA (R04480, EC 2.3.1.23). Catalysed by lysophospholipid acyltransferase 5: 132562679; lysophospholipid acyltransferase 1/2: 132548687.
Phosphatidylethanolamine => 2-Acyl-sn-glycero-3-phosphoethanolamine. Phosphatidylethanolamine + H2O <=> 2-Acyl-sn-glycero-3-phosphoethanolamine + Fatty acid (R02054, EC 3.1.1.32). Catalysed by HRAS-like suppressor 3: 132550745.
2-Acyl-sn-glycero-3-phosphoethanolamine => sn-Glycero-3-phosphoethanolamine. 2-Acyl-sn-glycero-3-phosphoethanolamine + H2O <=> Fatty acid + sn-Glycero-3-phosphoethanolamine (R03417, EC 3.1.1.5). Catalysed by lysophospholipid hydrolase: 132546353.
CDP-diacylglycerol => Phosphatidylglycerophosphate. CDP-diacylglycerol + sn-Glycerol 3-phosphate <=> CMP + Phosphatidylglycerophosphate (R01801, EC 2.7.8.5). Catalysed by CDP-diacylglycerol---glycerol-3-phosphate 3-phosphatidyltransferase: 132559094.
Phosphatidylglycerol => 1,2-Diacyl-sn-glycerol + 1,2-Diacyl-sn-glycerol. Phosphatidylglycerol + H2O <=> 1,2-Diacyl-sn-glycerol + sn-Glycerol 3-phosphate (R02027, EC 3.1.4.3). Catalysed by phospholipase C: 132564232.
CDP-diacylglycerol + Phosphatidylglycerol => Cardiolipin. Phosphatidylglycerol + CDP-diacylglycerol <=> Cardiolipin + CMP (R02030, EC 2.7.8.41). Catalysed by cardiolipin synthase (CMP-forming): 132562250.
Monolysocardiolipin => Cardiolipin. Acyl-CoA + Monolysocardiolipin <=> CoA + Cardiolipin (R09037, EC 2.3.1.-). Catalysed by monolysocardiolipin acyltransferase: 132558420; lysocardiolipin and lysophospholipid acyltransferase: 132561761.
CDP-diacylglycerol => 1-Phosphatidyl-D-myo-inositol. CDP-diacylglycerol + myo-Inositol <=> CMP + 1-Phosphatidyl-D-myo-inositol (R01802, EC 2.7.8.11). Catalysed by CDP-diacylglycerol--inositol 3-phosphatidyltransferase: 132555546.
1-Acylglycerophosphoinositol => 1-Phosphatidyl-D-myo-inositol. Acyl-CoA + 1-Acylglycerophosphoinositol <=> CoA + 1-Phosphatidyl-D-myo-inositol (R09034, EC 2.3.1.-). Catalysed by lysocardiolipin and lysophospholipid acyltransferase: 132561761; lysophospholipid acyltransferase 7: 132546912; lysophosphatidic acid acyltransferase / lysophosphatidylinositol acyltransferase: 132558917.
1-Acyl-sn-glycero-3-phosphoserine => Phosphatidylserine. Acyl-CoA + 1-Acyl-sn-glycero-3-phosphoserine <=> CoA + Phosphatidylserine (R09035, EC 2.3.1.-). Catalysed by lysophospholipid acyltransferase 5: 132562679; lysophospholipid acyltransferase 1/2: 132548687.
1-Acyl-sn-glycero-3-phosphoglycerol => Phosphatidylglycerol. Acyl-CoA + 1-Acyl-sn-glycero-3-phosphoglycerol <=> CoA + Phosphatidylglycerol (R09036, EC 2.3.1.-). Catalysed by lysophosphatidylcholine acyltransferase / lyso-PAF acetyltransferase: 132560464; lysocardiolipin and lysophospholipid acyltransferase: 132561761; lysophosphatidylglycerol acyltransferase 1: 132550776.

Name of this pathway: Glycerophospholipid metabolism - Ylistrum balloti (Ballot's saucer scallop)
KEGG pathway yba00564
Class: Metabolism > Lipid metabolism

Modules complete in this genome:
Phosphatidylcholine (PC) biosynthesis, choline => PC (M00090)
Phosphatidylcholine (PC) biosynthesis, PE => PC (M00091)
Phosphatidylethanolamine (PE) biosynthesis, ethanolamine => PE (M00092)
